# Prkar1a
Organism: Rattus norvegicus (translated from human by orthology)
Evidence: text mining, prediction, high-throughput screens or automatic expansion of pathway diagrams; not curated as such by hand
Identifier: A0A8I6A621

Text-mined or predicted regulation:
- Foxc2 (Forkhead box protein C2) induces transcription of Prkar1a [ExTRI; PMID 11943768]
- Patz1 induces transcription of Prkar1a [ExTRI; PMID 20026299]
- Transcription factors without a cited paper, each regulates transcription of Prkar1a: A0A8I5ZMQ8, Egr1, Fos, Foxa1, Foxp1, Hnf4a, Mitf, Spi1, Tfap2c [PAZAR, DoRothEA confidence D]; A6IXY6, Zeb1 [ENCODE-proximal]; A6KIC0, Etv1, Rfx2, Stat5b, Tgif2, Zhx2 [ReMap, DoRothEA confidence D]; Ets1 [ARACNe-GTEx, PAZAR, DoRothEA confidence D]